Organism: Calamus simplicifolius
Source: MapMan bin assignment (PLAZA 5.0)

Genes assigned to this bin (1):
- CALSI_Maker00009452

MapMan bin: Chromatin organisation > nucleosome remodeling > CHD chromatin remodeling activities > CHD1-type chromatin remodeling factor (CHR5)
Identifier: 12.4.7.1
Parent bin: Chromatin organisation > nucleosome remodeling > CHD chromatin remodeling activities
